GDP-L-fucose biosynthesis via de novo pathway in Streptomyces griseus subsp. griseus NBRC 13350

Class: Nucleotide-sugar biosynthesis. Proteins placed by automatic annotation (unreviewed entries).

Sub-pathway: GDP-L-fucose from GDP-alpha-D-mannose
Step 2 of 2: GDP-L-fucose synthase (EC 1.1.1.271). Genes: fcl (SGR_1541, B1VWP4)
  GDP-beta-L-fucose + NADP(+) = GDP-4-dehydro-alpha-D-rhamnose + NADPH + H(+) [RHEA:18885]
